Phosphatidylcholine biosynthesis in Cardinalis cardinalis

Class: Phospholipid metabolism. Proteins placed by automatic annotation (unreviewed entries).

Sub-pathway: phosphatidylcholine from phosphocholine
Step 1 of 2: choline-phosphate cytidylyltransferase (EC 2.7.7.15). Genes: Pcyt1a (CARCAR_R06000, A0A7K5LXD7), Pcyt1b (CARCAR_R02163, A0A7K5MXF9)
  phosphocholine + CTP + H(+) = CDP-choline + diphosphate [RHEA:18997]

Not placed at a step:
Member. Genes: Pemt (CARCAR_R05094, A0A7K5MDR6)
  1,2-di-(9Z-octadecenoyl)-sn-glycero-3-phospho-N-methylethanolamine + S-adenosyl-L-methionine = 1,2-di-(9Z-octadecenoyl)-sn-glycero-3-phospho-N,N-dimethylethanolamine + S-adenosyl-L-homocysteine + H(+) [RHEA:46112]
  1-hexadecanoyl-2-(4Z,7Z,10Z,13Z,16Z,19Z-docosahexaenoyl)-sn-glycero-3-phosphoethanolamine + S-adenosyl-L-methionine = 1-hexadecanoyl-2-(4Z,7Z,10Z,13Z,16Z,19Z-docosahexaenoyl)-sn-glycero-3-phospho-N-methylethanolamine + S-adenosyl-L-homocysteine + H(+) [RHEA:70763]
  1,2-di-(9Z-octadecenoyl)-sn-glycero-3-phospho-N,N-dimethylethanolamine + S-adenosyl-L-methionine = 1,2-di-(9Z-octadecenoyl)-sn-glycero-3-phosphocholine + S-adenosyl-L-homocysteine + H(+) [RHEA:70623]
  1,2-di-(9Z,12Z-octadecadienoyl)-sn-glycero-3-phosphoethanolamine + S-adenosyl-L-methionine = 1,2-di-(9Z,12Z-octadecadienoyl)-sn-glycero-3-phospho-N-methylethanolamine + S-adenosyl-L-homocysteine + H(+) [RHEA:70739]
  1,2-di-(9Z,12Z-octadecadienoyl)-sn-glycero-3-phospho-N-methylethanolamine + S-adenosyl-L-methionine = 1,2-di-(9Z,12Z-octadecadienoyl)-sn-glycero-3-phospho-N,N-dimethylethanolamine + S-adenosyl-L-homocysteine + H(+) [RHEA:70743]
  1,2-di-(9Z,12Z,15Z-octadecatrienoyl)-sn-glycero-3-phospho-N,N-dimethylethanolamine + S-adenosyl-L-methionine = 1,2-di-(9Z,12Z,15Z-octadecatrienoyl)-sn-glycero-3-phosphocholine + S-adenosyl-L-homocysteine + H(+) [RHEA:70759]
  1,2-di-(9Z-octadecenoyl)-sn-glycero-3-phosphoethanolamine + S-adenosyl-L-methionine = 1,2-di-(9Z-octadecenoyl)-sn-glycero-3-phospho-N-methylethanolamine + S-adenosyl-L-homocysteine + H(+) [RHEA:70619]
  1,2-di-(9Z,12Z,15Z-octadecatrienoyl)-sn-glycero-3-phospho-N-methylethanolamine + S-adenosyl-L-methionine = 1,2-di-(9Z,12Z,15Z-octadecatrienoyl)-sn-glycero-3-phospho-N,N-dimethylethanolamine + S-adenosyl-L-homocysteine + H(+) [RHEA:70755]
  1,2-di-(9Z,12Z-octadecadienoyl)-sn-glycero-3-phospho-N,N-dimethylethanolamine + S-adenosyl-L-methionine = 1,2-di-(9Z,12Z-octadecadienoyl)-sn-glycero-3-phosphocholine + S-adenosyl-L-homocysteine + H(+) [RHEA:70747]
  1-hexadecanoyl-2-(4Z,7Z,10Z,13Z,16Z,19Z-docosahexaenoyl)-sn-glycero-3-phospho-N,N-dimethylethanolamine + S-adenosyl-L-methionine = 1-hexadecanoyl-2-(4Z,7Z,10Z,13Z,16Z,19Z-docosahexaenoyl)-sn-glycero-3-phosphocholine + S-adenosyl-L-homocysteine + H(+) [RHEA:70771]
  1,2-di-(9Z,12Z,15Z-octadecatrienoyl)-sn-glycero-3-phosphoethanolamine + S-adenosyl-L-methionine = 1,2-di-(9Z,12Z,15Z-octadecatrienoyl)-sn-glycero-3-phospho-N-methylethanolamine + S-adenosyl-L-homocysteine + H(+) [RHEA:70751]
  1-hexadecanoyl-2-(4Z,7Z,10Z,13Z,16Z,19Z-docosahexaenoyl)-sn-glycero-3-phospho-N-methylethanolamine + S-adenosyl-L-methionine = 1-hexadecanoyl-2-(4Z,7Z,10Z,13Z,16Z,19Z-docosahexaenoyl)-sn-glycero-3-phospho-N,N-dimethylethanolamine + S-adenosyl-L-homocysteine + H(+) [RHEA:70767]
